Biotin metabolism - Marinilactibacillus sp. 15R
KEGG pathway marr00780
Organism: Marinilactibacillus sp. 15R (Prokaryotes > Bacteria > Bacilli > Marinilactibacillus)
Genes are placed on KEGG's reference pathway by orthology. The organism may not use every step.
Class: Metabolism > Metabolism of cofactors and vitamins

Biotin (vitamin H or vitamin B7) is the essential cofactor of biotin-dependent carboxylases, such as pyruvate carboxylase and acetyl-CoA carboxylase. Mammals cannot synthesize biotin, while in bacteria, fungi, and plants it is synthesized from pimelate thioester through different pathways. In E. coli and many organisms, pimelate thioester is derived from malonyl-ACP. The pathway starts with the methylation to malonyl-ACP methyl ester, followed by the fatty acid chain elongation cycle to form pimeloyl-ACP methyl ester, which is then demethylated to form pimeloyl-ACP. Pimeloyl-ACP is converted to biotin through the final four steps in the biotin bicyclic ring assembly, which are conserved among biotin-producing organisms. In B. subtilis, biotin is derived from pimeloyl-ACP formed by oxidative cleavage of long-chain acyl-ACPs. Some bacteria synthesize biotin from pimeloyl-CoA derived from pimelate. Biotin is covalently attached to biotin-dependent carboxylase by biotin protein ligase, also known as holocarboxylase synthase in mammals, to form an active holocarboxylase. After degradation of the biotinylated carboxylase into biocytin, it is further degraded by biotinidase to release free biotin, which is recycled in holocarboxylase synthesis. Biotin is catabolized by beta-oxidation of the valeric acid side chain or oxidation of sulfur in the heterocyclic ring.

## Pimeloyl-ACP biosynthesis, BioC-BioH pathway, malonyl-ACP => pimeloyl-ACP (module M00572, partly present)
(1) Malonyl-[acyl-carrier protein] => Malonyl-[acp] methyl ester. Reaction R09543. No gene is listed for this step.
(2) Malonyl-[acp] methyl ester => 3-Ketoglutaryl-[acp] methyl ester. Malonyl-[acp] methyl ester + Malonyl-[acyl-carrier protein] <=> 3-Ketoglutaryl-[acp] methyl ester + CO2 + Acyl-carrier protein (R10115, EC 2.3.1.179). Catalysed by 3-oxoacyl-[acyl-carrier-protein] synthase II: BKP56_08670.
(3) 3-Ketoglutaryl-[acp] methyl ester => 3-Hydroxyglutaryl-[acp] methyl ester. 3-Ketoglutaryl-[acp] methyl ester + NADPH + H+ <=> 3-Hydroxyglutaryl-[acp] methyl ester + NADP+ (R10116, EC 1.1.1.100). Catalysed by 3-oxoacyl-[acyl-carrier protein] reductase: BKP56_05530, BKP56_08665, BKP56_11950.
(4) 3-Hydroxyglutaryl-[acp] methyl ester => Enoylglutaryl-[acp] methyl ester. 3-Hydroxyglutaryl-[acp] methyl ester <=> Enoylglutaryl-[acp] methyl ester + H2O (R10117, EC 4.2.1.59). Catalysed by 3-hydroxyacyl-[acyl-carrier-protein] dehydratase: BKP56_08680.
(5) Enoylglutaryl-[acp] methyl ester => Glutaryl-[acp] methyl ester. Reaction R10118. No gene is listed for this step.
(6) Glutaryl-[acp] methyl ester => 3-Ketopimeloyl-[acp] methyl ester. Glutaryl-[acp] methyl ester + Malonyl-[acyl-carrier protein] <=> 3-Ketopimeloyl-[acp] methyl ester + CO2 + Acyl-carrier protein (R10119, EC 2.3.1.179). Catalysed by 3-oxoacyl-[acyl-carrier-protein] synthase II: BKP56_08670.
(7) 3-Ketopimeloyl-[acp] methyl ester => 3-Hydroxypimeloyl-[acp] methyl ester. 3-Ketopimeloyl-[acp] methyl ester + NADPH + H+ <=> 3-Hydroxypimeloyl-[acp] methyl ester + NADP+ (R10120, EC 1.1.1.100). Catalysed by 3-oxoacyl-[acyl-carrier protein] reductase: BKP56_05530, BKP56_08665, BKP56_11950.
(8) 3-Hydroxypimeloyl-[acp] methyl ester => Enoylpimeloyl-[acp] methyl ester. 3-Hydroxypimeloyl-[acp] methyl ester <=> Enoylpimeloyl-[acp] methyl ester + H2O (R10121, EC 4.2.1.59). Catalysed by 3-hydroxyacyl-[acyl-carrier-protein] dehydratase: BKP56_08680.
(9) Enoylpimeloyl-[acp] methyl ester => Pimeloyl-[acyl-carrier protein] methyl ester. Reaction R10122. No gene is listed for this step.
(10) Pimeloyl-[acyl-carrier protein] methyl ester => Pimeloyl-[acyl-carrier protein]. Reaction R09725. No gene is listed for this step.

## Further reactions
  Biotin => Biotinyl-5'-AMP. ATP + Biotin <=> Diphosphate + Biotinyl-5'-AMP (R01074, EC 6.3.4.15). Catalysed by BirA family transcriptional regulator, biotin operon repressor / biotin---[acetyl-CoA-carboxylase] ligase: BKP56_08235.
  Biotinyl-5'-AMP => Holo-[carboxylase]. Biotinyl-5'-AMP + Apo-[carboxylase] <=> AMP + Holo-[carboxylase] (R05145, EC 6.3.4.15). Catalysed by BirA family transcriptional regulator, biotin operon repressor / biotin---[acetyl-CoA-carboxylase] ligase: BKP56_08235.
